Photobacterium_phosphoreum_S22_bc18_testmultiplegenomes (TheMEMOLab/SalmonMicrobialGenomeAtlas_SMGA): Glycerolipid metabolism
Organism: Photobacterium phosphoreum
4 reactions and 10 genes.
The model file names no subsystems; reactions are grouped by the subsystem or pathway that their identifiers have in BiGG, VMH, KEGG or MetaCyc, so a group may be only a fragment of its pathway.

1. ATP glycerol 3 phosphotransferase, EC 2.7.1.30
   ATP + Glycerol → H+ + ADP + Glycerol 3-phosphate  (cytosol)
   Genes: Photobacterium_phosphoreum_S22_bc18__testmultiplegenomes.RAST.CDS.2399

2. glycerol NAD plus 2 oxidoreductase, EC 1.1.1.6
   NAD+ + Glycerol ⇌ H+ + NADH + Dihydroxyacetone  (cytosol)
   Genes: Photobacterium_phosphoreum_S22_bc18__testmultiplegenomes.RAST.CDS.528 or Photobacterium_phosphoreum_S22_bc18__testmultiplegenomes.RAST.CDS.73

3. Glycerol NAD plus oxidoreductase, EC 1.1.1.-, 1.1.1.1, 1.1.1.21
   NAD+ + Glycerol ⇌ H+ + NADH + D-Glyceraldehyde  (cytosol)
   Genes: Photobacterium_phosphoreum_S22_bc18__testmultiplegenomes.RAST.CDS.2151 or Photobacterium_phosphoreum_S22_bc18__testmultiplegenomes.RAST.CDS.4279 or Photobacterium_phosphoreum_S22_bc18__testmultiplegenomes.RAST.CDS.493 or Photobacterium_phosphoreum_S22_bc18__testmultiplegenomes.RAST.CDS.2144 or Photobacterium_phosphoreum_S22_bc18__testmultiplegenomes.RAST.CDS.535 or Photobacterium_phosphoreum_S22_bc18__testmultiplegenomes.RAST.CDS.4280

4. D Glyceraldehyde NAD plus oxidoreductase, EC 1.2.1.3
   H2O + NAD+ + D-Glyceraldehyde → 2 H+ + NADH + glyc_R  (cytosol)
   Genes: Photobacterium_phosphoreum_S22_bc18__testmultiplegenomes.RAST.CDS.3578